Isoprenoid biosynthesis in Haematospirillum jordaniae H5569

Genome GCF_001611975.1 (Alphaproteobacteria); 10 of 18 orthologous groups present.

- GlpA, Glycerol-3-phosphate dehydrogenase (COG0578; EC 1.1.5.3): AY555_RS07270 (WP_066135195.1, 507 aa)
- GpsA, Glycerol-3-phosphate dehydrogenase (COG0240; EC 1.1.1.94): AY555_RS03225 (WP_066133383.1, 346 aa)
- Idi, Isopentenyldiphosphate isomerase (COG1443; EC 5.3.3.2): AY555_RS01725 (WP_066132606.1, 288 aa)
- Dxr, 1-deoxy-D-xylulose 5-phosphate reductoisomerase (COG0743; EC 1.1.1.267): AY555_RS07790 (WP_066135355.1, 405 aa)
- IspA, Geranylgeranyl pyrophosphate synthase (COG0142; EC 2.5.1.10): AY555_RS06800 (WP_066135053.1, 301 aa), AY555_RS09740 (WP_082812101.1, 312 aa)
- IspD, 2-C-methyl-D-erythritol 4-phosphate cytidylyltransferase (COG1211; EC 2.7.7.60): AY555_RS08350 (WP_066135536.1, 394 aa)
- IspE, 4-diphosphocytidyl-2-C-methyl-D-erythritol 2-phosphate synthase (COG1947; EC 2.7.1.148): AY555_RS00270 (WP_066131866.1, 309 aa)
- IspF, 2-C-methyl-D-erythritol 2,4-cyclodiphosphate synthase (COG0245; EC 4.6.1.12): AY555_RS08350 (WP_066135536.1, 394 aa)
- IspG, 4-hydroxy-3-methylbut-2-enyl diphosphate synthase IspG/GcpE (COG0821; EC 1.17.7.1;EC 1.17.7.3): AY555_RS06845 (WP_066135066.1, 376 aa)
- IspH, 4-Hydroxy-3-methylbut-2-enyl diphosphate reductase IspH (COG0761; EC 1.17.7.4): AY555_RS01810 (WP_066132651.1, 315 aa)
Not found in this genome: DAK1 (COG2376), GldA (COG0371), PksG (COG3425), HMG1 (COG1257), ERG12 (COG1577), ERG8 (COG3890), MVD1 (COG3407), LldD (COG1304)
